Purine biosynthesis in Streptosporangium roseum DSM 43021

Genome GCF_000024865.1 (Actinomycetota); 16 of 20 orthologous groups present.

- PurF, Glutamine phosphoribosylpyrophosphate amidotransferase (COG0034; EC 2.4.2.14): SROS_RS43435 (WP_012895349.1, 478 aa)
  5-phospho-beta-D-ribosylamine + L-glutamate + diphosphate = 5-phospho-alpha-D-ribose 1-diphosphate + L-glutamine + H2O
- PurD, Phosphoribosylamine-glycine ligase (COG0151; EC 6.3.4.13): SROS_RS01815 (WP_012887163.1, 410 aa)
  5-phospho-beta-D-ribosylamine + glycine + ATP = N(1)-(5-phospho-beta-D-ribosyl)glycinamide + ADP + phosphate + H(+)
- PurN, Folate-dependent phosphoribosylglycinamide formyltransferase (COG0299; EC 2.1.2.2): SROS_RS05990 (WP_012887990.1, 206 aa)
  N(1)-(5-phospho-beta-D-ribosyl)glycinamide + (6R)-10-formyltetrahydrofolate = N(2)-formyl-N(1)-(5-phospho-beta-D-ribosyl)glycinamide + (6S)-5,6,7,8-tetrahydrofolate + H(+)
- PurU, Formyltetrahydrofolate hydrolase (COG0788; EC 3.5.1.10): SROS_RS35410 (WP_012893757.1, 284 aa)
  (6R)-10-formyltetrahydrofolate + H2O = (6S)-5,6,7,8-tetrahydrofolate + formate + H(+)
- PurL1, Phosphoribosylformylglycinamidine (FGAM) synthase, synthetase domain (COG0046; EC 6.3.5.3): SROS_RS43370 (WP_245564799.1, 749 aa)
  N(2)-formyl-N(1)-(5-phospho-beta-D-ribosyl)glycinamide + L-glutamine + ATP + H2O = 2-formamido-N(1)-(5-O-phospho-beta-D-ribosyl)acetamidine + L-glutamate + ADP + phosphate + H(+)
- PurL2, Phosphoribosylformylglycinamidine (FGAM) synthase, glutamine amidotransferase domain (COG0047; EC 6.3.5.3): SROS_RS43365 (WP_012895335.1, 227 aa)
  N(2)-formyl-N(1)-(5-phospho-beta-D-ribosyl)glycinamide + L-glutamine + ATP + H2O = 2-formamido-N(1)-(5-O-phospho-beta-D-ribosyl)acetamidine + L-glutamate + ADP + phosphate + H(+)
- PurS, Phosphoribosylformylglycinamidine (FGAM) synthase, PurS subunit (COG1828; EC 6.3.5.3): SROS_RS43355 (WP_012895333.1, 81 aa)
  N(2)-formyl-N(1)-(5-phospho-beta-D-ribosyl)glycinamide + L-glutamine + ATP + H2O = 2-formamido-N(1)-(5-O-phospho-beta-D-ribosyl)acetamidine + L-glutamate + ADP + phosphate + H(+)
- PurM, Phosphoribosylaminoimidazole (AIR) synthetase (COG0150; EC 6.3.3.1): SROS_RS43440 (WP_012895351.1, 341 aa)
  2-formamido-N(1)-(5-O-phospho-beta-D-ribosyl)acetamidine + ATP = 5-amino-1-(5-phospho-beta-D-ribosyl)imidazole + ADP + phosphate + H(+)
- PurK, Phosphoribosylaminoimidazole carboxylase (NCAIR synthetase) (COG0026; EC 6.3.4.18): SROS_RS06420 (WP_218919820.1, 385 aa)
  5-amino-1-(5-phospho-beta-D-ribosyl)imidazole + hydrogencarbonate + ATP = 5-carboxyamino-1-(5-phospho-D-ribosyl)imidazole + ADP + phosphate + 2 H(+)
- PurE, Phosphoribosylcarboxyaminoimidazole (NCAIR) mutase (COG0041; EC 5.4.99.18): SROS_RS06425 (WP_012888078.1, 167 aa)
  5-carboxyamino-1-(5-phospho-D-ribosyl)imidazole + H(+) = 5-amino-1-(5-phospho-D-ribosyl)imidazole-4-carboxylate
- PurB, Adenylosuccinate lyase (COG0015; EC 4.3.2.2): SROS_RS21545 (WP_012891051.1, 476 aa), SROS_RS38230 (WP_012894317.1, 452 aa)
  (1) N(6)-(1,2-dicarboxyethyl)-AMP = fumarate + AMP. (2) (2S)-2-[5-amino-1-(5-phospho-beta-D-ribosyl)imidazole-4-carboxamido]succinate = 5-amino-1-(5-phospho-beta-D-ribosyl)imidazole-4-carboxamide + fumarate
- PurH, Phosphoribosylaminoimidazolecarboxamide formyltransferase (AICAR transformylase) (COG0138; EC 2.1.2.3): SROS_RS05995 (WP_012887991.1, 514 aa)
  (6R)-10-formyltetrahydrofolate + 5-amino-1-(5-phospho-beta-D-ribosyl)imidazole-4-carboxamide = 5-formamido-1-(5-phospho-D-ribosyl)imidazole-4-carboxamide + (6S)-5,6,7,8-tetrahydrofolate
- PurA, Adenylosuccinate synthase (COG0104; EC 6.3.4.4): SROS_RS01830 (WP_012887166.1, 427 aa), SROS_RS43315 (WP_012895325.1, 406 aa)
  IMP + L-aspartate + GTP = N(6)-(1,2-dicarboxyethyl)-AMP + GDP + phosphate + 2 H(+)
- GuaB, IMP dehydrogenase/GMP reductase (COG0516; EC 1.1.1.205): SROS_RS05555 (WP_012887903.1, 493 aa), SROS_RS34515 (WP_012893586.1, 479 aa)
  IMP + NAD(+) + H2O = XMP + NADH + H(+)
- GuaA1, GMP synthase, glutamine amidotransferase domain (COG0518; EC 6.3.5.2): SROS_RS05670 (WP_281048006.1, 516 aa), SROS_RS12680 (WP_012889332.1, 233 aa), SROS_RS24790 (WP_043656600.1, 235 aa)
  XMP + L-glutamine + ATP + H2O = GMP + L-glutamate + AMP + diphosphate + 2 H(+)
- GuaA2, GMP synthase, PP-ATPase domain/subunit (COG0519; EC 6.3.5.2): SROS_RS05670 (WP_281048006.1, 516 aa)
  XMP + L-glutamine + ATP + H2O = GMP + L-glutamate + AMP + diphosphate + 2 H(+)
Not found in this genome: PurT (COG0027), PurC (COG0152), PurP (COG1759), PurO (COG3363)
